Caprolactam degradation in Vibrio sp. EJY3
Subsystem of Path2Models BMID000000140908, a genome-scale metabolic model of Vibrio sp. EJY3. It holds 2 reactions and 2 genes.
The model assigns no subsystems; reactions are grouped by the KEGG pathway of their KEGG reaction, so a group may be only a fragment of its pathway. Arrows are two-way because the pipeline did not curate directions.

1. (S)-3-hydroxyacyl-CoA:NAD+ oxidoreductase (MNXR60328_i), EC 1.1.1.157, 1.1.1.35
   H(+) + NADH(2-) + 3-oxoadipyl-CoA(5-) ⇌ 3-hydroxyadipyl-CoA + NAD(+)  (intracellular)
   Genes: VEJY3_00140 or VEJY3_11375

2. (3S)-3-hydroxyacyl-CoA hydro-lyase (MNXR60329_i), EC 4.2.1.17
   H2O + 2,3-didehydroadipoyl-CoA ⇌ 3-hydroxyadipyl-CoA  (intracellular)
   Genes: VEJY3_00140 or VEJY3_11375